Pentose phosphate pathway - Faecalibacterium prausnitzii SL3/3
KEGG pathway fpa00030
Organism: Faecalibacterium prausnitzii SL3/3 (Prokaryotes > Bacteria > Clostridia > Faecalibacterium)
Genes are placed on KEGG's reference pathway by orthology. The organism may not use every step.
Class: Metabolism > Carbohydrate metabolism

Pentose phosphate pathway (Pentose phosphate cycle) (module M00004, partly present)
1) beta-D-Glucose 6-phosphate => D-Glucono-1,5-lactone 6-phosphate. Reaction R02736 or R10907. No gene is listed for this step.
2) D-Glucono-1,5-lactone 6-phosphate => 6-Phospho-D-gluconate. Reaction R02035. No gene is listed for this step.
3) 6-Phospho-D-gluconate => D-Ribulose 5-phosphate. Reaction R01528 or R10221. No gene is listed for this step.
4) D-Ribulose 5-phosphate <=> D-Xylulose 5-phosphate (R01529, EC 5.1.3.1). Catalysed by ribulose-phosphate 3-epimerase: FPR_17740.
5) From the product of step 3: D-Ribulose 5-phosphate <=> D-Ribose 5-phosphate. D-Ribose 5-phosphate <=> D-Ribulose 5-phosphate (R01056, EC 5.3.1.6). Catalysed by ribose 5-phosphate isomerase B: FPR_06030.
6) D-Ribose 5-phosphate + D-Xylulose 5-phosphate <=> Sedoheptulose 7-phosphate + D-Glyceraldehyde 3-phosphate. Sedoheptulose 7-phosphate + D-Glyceraldehyde 3-phosphate <=> D-Ribose 5-phosphate + D-Xylulose 5-phosphate (R01641, EC 2.2.1.1). Catalysed by transketolase: FPR_10190, FPR_10200.
7) Sedoheptulose 7-phosphate + D-Glyceraldehyde 3-phosphate <=> D-Erythrose 4-phosphate + D-Fructose 6-phosphate. Reaction R08575. No gene is listed for this step.
8) D-Erythrose 4-phosphate + D-Xylulose 5-phosphate <=> D-Fructose 6-phosphate + D-Glyceraldehyde 3-phosphate. D-Fructose 6-phosphate + D-Glyceraldehyde 3-phosphate <=> D-Erythrose 4-phosphate + D-Xylulose 5-phosphate (R01067, EC 2.2.1.1). Catalysed by transketolase: FPR_10190, FPR_10200.
9) D-Fructose 6-phosphate <=> alpha-D-Glucose 6-phosphate. alpha-D-Glucose 6-phosphate <=> D-Fructose 6-phosphate (R13199, EC 5.3.1.9). Catalysed by glucose-6-phosphate isomerase: FPR_06520.
10) alpha-D-Glucose 6-phosphate <=> beta-D-Glucose 6-phosphate (R02739, EC 5.3.1.9). Catalysed by glucose-6-phosphate isomerase: FPR_06520.

Formaldehyde assimilation, ribulose monophosphate pathway (module M00345, partly present)
1) D-Ribulose 5-phosphate + Formaldehyde <=> D-arabino-Hex-3-ulose 6-phosphate. Reaction R05338. No gene is listed for this step.
2) D-arabino-Hex-3-ulose 6-phosphate <=> D-Fructose 6-phosphate. Reaction R05339. No gene is listed for this step.
3) D-Fructose 6-phosphate => D-Fructose 1,6-bisphosphate. ATP + D-Fructose 6-phosphate <=> ADP + D-Fructose 1,6-bisphosphate (R00756, EC 2.7.1.11). Catalysed by 6-phosphofructokinase 1: FPR_31070; ATP-dependent phosphofructokinase / diphosphate-dependent phosphofructokinase: FPR_05540, FPR_20390, FPR_20400.
4) D-Fructose 1,6-bisphosphate <=> D-Glyceraldehyde 3-phosphate. D-Fructose 1,6-bisphosphate <=> Glycerone phosphate + D-Glyceraldehyde 3-phosphate (R01068, EC 4.1.2.13). Catalysed by fructose-bisphosphate aldolase, class II: FPR_05820.

Further reactions
* 2-Dehydro-3-deoxy-6-phospho-D-gluconate <=> D-Glyceraldehyde 3-phosphate + Pyruvate (R05605, EC 4.1.2.14). Catalysed by 2-dehydro-3-deoxyphosphogluconate aldolase / (4S)-4-hydroxy-2-oxoglutarate aldolase: FPR_14560.
* D-Ribose 5-phosphate <=> 5-Phospho-alpha-D-ribose 1-diphosphate. ATP + D-Ribose 5-phosphate <=> AMP + 5-Phospho-alpha-D-ribose 1-diphosphate (R01049, EC 2.7.6.1). Catalysed by ribose-phosphate pyrophosphokinase: FPR_02180.
* D-Glyceraldehyde => D-Glycerate. D-Glyceraldehyde + H2O + Oxidized ferredoxin <=> D-Glycerate + H+ + Reduced ferredoxin (R08571, EC 1.2.7.5). Catalysed by aldehyde:ferredoxin oxidoreductase: FPR_05370.
* 2-Dehydro-3-deoxy-D-gluconate => 2-Dehydro-3-deoxy-6-phospho-D-gluconate. ATP + 2-Dehydro-3-deoxy-D-gluconate <=> ADP + 2-Dehydro-3-deoxy-6-phospho-D-gluconate (R01541, EC 2.7.1.45). Catalysed by 2-dehydro-3-deoxygluconokinase: FPR_14550, FPR_31660.
* D-Fructose 6-phosphate <=> D-Fructose 1,6-bisphosphate. Diphosphate + D-Fructose 6-phosphate <=> Orthophosphate + D-Fructose 1,6-bisphosphate (R00764, EC 2.7.1.90). Catalysed by ATP-dependent phosphofructokinase / diphosphate-dependent phosphofructokinase: FPR_05540, FPR_20390, FPR_20400.
* D-Fructose 1,6-bisphosphate => D-Fructose 6-phosphate. D-Fructose 1,6-bisphosphate + H2O <=> D-Fructose 6-phosphate + Orthophosphate (R00762, EC 3.1.3.11). Catalysed by fructose-1,6-bisphosphatase III: FPR_31640.
* alpha-D-Glucose 6-phosphate <=> beta-D-Fructose 6-phosphate (R02740, EC 5.3.1.9). Catalysed by glucose-6-phosphate isomerase: FPR_06520.
* D-Glycerate => 2-Phospho-D-glycerate. D-Glycerate + ATP <=> 2-Phospho-D-glycerate + ADP (R08572, EC 2.7.1.165). Catalysed by glycerate 2-kinase: FPR_20120.
* alpha-D-Ribose 1-phosphate <=> D-Ribose 5-phosphate (R01057, EC 5.4.2.2, 5.4.2.7). Catalysed by phosphoglucomutase: FPR_17190, FPR_27610, FPR_28530; phosphopentomutase: FPR_21750.
* 2-Deoxy-D-ribose 1-phosphate <=> 2-Deoxy-D-ribose 5-phosphate (R02749, EC 5.4.2.7). Catalysed by phosphopentomutase: FPR_21750.
* 2-Deoxy-D-ribose 5-phosphate <=> D-Glyceraldehyde 3-phosphate. 2-Deoxy-D-ribose 5-phosphate <=> D-Glyceraldehyde 3-phosphate + Acetaldehyde (R01066, EC 4.1.2.4). Catalysed by deoxyribose-phosphate aldolase: FPR_02150.

Modules complete in this genome
* Glucuronate degradation, glucuronate => pyruvate + glyceraldehyde-3P (M00061)
* PRPP biosynthesis, ribose-5P => PRPP (M00005)
* Galacturonate degradation, bacteria, galacturonate => pyruvate + glyceraldehyde-3P (M00631)
